Organism: Daucus carota
Source: MapMan bin assignment (PLAZA 5.0)

Genes assigned to this bin (2):
- DCAR_019880
- DCAR_009680

MapMan bin: Cytoskeleton organisation > nuclear dynamics > nuclear envelope to cytoskeleton bridging > actin cytoskeleton connecting factor (SINE)
Identifier: 20.4.1.1
Parent bin: Cytoskeleton organisation > nuclear dynamics > nuclear envelope to cytoskeleton bridging
